One subsystem of iYLI647 (YeastsModels), a genome-scale metabolic model of Yarrowia lipolytica CLIB122: 30 reactions and 9 genes.

1. mannose inositol P 2 ceramide synthase ceramide 1 24C yeast specific
   0.01 phosphatidyl 1D myo inositol yeast specific + 0.01 mannose inositol phosphorylceramide ceramide 1 24C yeast specific <=> 0.01 1 2 Diacylglycerol yeast specific + 0.01 mannose inositol P 2 ceramide ceramide 1 24C yeast specific  (cytoplasm)
   Genes: YALI0E16434g

2. mannose inositol P 2 ceramide synthase ceramide 1 26C yeast specific
   0.01 phosphatidyl 1D myo inositol yeast specific + 0.01 mannose inositol phosphorylceramide ceramide 1 26C yeast specific <=> 0.01 1 2 Diacylglycerol yeast specific + 0.01 mannose inositol P 2 ceramide ceramide 1 26C yeast specific  (cytoplasm)
   Genes: YALI0E16434g

3. mannose inositol P 2 ceramide synthase ceramide 2 24C yeast specific
   0.01 phosphatidyl 1D myo inositol yeast specific + 0.01 mannose inositol phosphorylceramide ceramide 2 26C yeast specific <=> 0.01 1 2 Diacylglycerol yeast specific + 0.01 mannose inositol P 2 ceramide ceramide 2 26C yeast specific  (cytoplasm)
   Genes: YALI0E16434g

4. mannose inositol P 2 ceramide synthase ceramide 3 24C yeast specific
   0.01 phosphatidyl 1D myo inositol yeast specific + 0.01 mannose inositol phosphorylceramide ceramide 3 24C yeast specific <=> 0.01 1 2 Diacylglycerol yeast specific + 0.01 mannose inositol P 2 ceramide ceramide 3 24C yeast specific  (cytoplasm)
   Genes: YALI0E16434g

5. mannose inositol P 2 ceramide synthase ceramide 3 26C yeast specific
   0.01 phosphatidyl 1D myo inositol yeast specific + 0.01 mannose inositol phosphorylceramide ceramide 3 26C <=> 0.01 1 2 Diacylglycerol yeast specific + 0.01 mannose inositol P 2 ceramide ceramide 3 26C yeast specific  (cytoplasm)
   Genes: YALI0E16434g

6. serine C palmitoyltransferase, EC 2.3.1.50
   H + L_Serine + Palmitoyl CoA n C160CoA => CO2 + 3_Dehydrosphinganine + Coenzyme_A  (cytoplasm)
   Genes: YALI0C03179g and YALI0F15345g

7. 3 Dehydrosphinganine reductase, EC 1.1.1.102
   H + Nicotinamide adenine dinucleotide phosphate reduced + 3_Dehydrosphinganine => Nicotinamide adenine dinucleotide phosphate + Sphinganine  (cytoplasm)
   Genes: YALI0B17688g

8. Ceramide 1 synthase 24C
   Sphinganine + tetracosanoyl CoA n C240CoA => H + Coenzyme_A + Ceramide 1 Sphinganinen C240  (cytoplasm)

9. Ceramide 1 hydroxylase 24C
   H + Nicotinamide adenine dinucleotide phosphate reduced + O2 + Ceramide 1 Sphinganinen C240 => H2O + Nicotinamide adenine dinucleotide phosphate + Ceramide 2 Phytosphingosinen C240  (cytoplasm)
   Genes: YALI0E17347g

10. Ceramide 3 synthase 24C
   H + Nicotinamide adenine dinucleotide phosphate reduced + O2 + Ceramide 2 Phytosphingosinen C240 => H2O + Nicotinamide adenine dinucleotide phosphate + Ceramide 3 Phytosphingosinen C240OH  (cytoplasm)
   Genes: YALI0F12749g

11. Inositol phosphorylceramide synthase ceramide 3 24C yeast specific
   0.01 phosphatidyl 1D myo inositol yeast specific + Ceramide 3 Phytosphingosinen C240OH => 0.01 1 2 Diacylglycerol yeast specific + 0.01 Inositol phosphorylceramide ceramide 3 24C yeast specific  (cytoplasm)
   Genes: YALI0E16434g

12. Inositol phosphorylceramide synthase ceramide 2 24C yeast specific
   0.01 phosphatidyl 1D myo inositol yeast specific + Ceramide 2 Phytosphingosinen C240 => 0.01 1 2 Diacylglycerol yeast specific + 0.01 Inositol phosphorylceramide ceramide 2 24C yeast specific  (cytoplasm)
   Genes: YALI0E16434g

13. Ceramide 2 synthase 24C
   H + Nicotinamide adenine dinucleotide phosphate reduced + O2 + Ceramide 1 Sphinganinen C240 => H2O + Nicotinamide adenine dinucleotide phosphate + Ceramide 2 Sphinganinen C240OH  (cytoplasm)
   Genes: YALI0F12749g

14. Inositol phosphorylceramide synthase ceramide 1 24C yeast specific
   0.01 phosphatidyl 1D myo inositol yeast specific + Ceramide 1 Sphinganinen C240 => 0.01 1 2 Diacylglycerol yeast specific + 0.01 Inositol phosphorylceramide ceramide 1 24C yeast specific  (cytoplasm)
   Genes: YALI0E16434g

15. Ceramide 1 synthase 26C
   Sphinganine + Hexacosanoyl CoA n C260CoA => H + Coenzyme_A + Ceramide 1 Sphinganinen C260  (cytoplasm)

16. Ceramide 1 hydroxylase 26C
   H + Nicotinamide adenine dinucleotide phosphate reduced + O2 + Ceramide 1 Sphinganinen C260 => H2O + Nicotinamide adenine dinucleotide phosphate + Ceramide 2 Phytosphingosinen C260  (cytoplasm)
   Genes: YALI0E17347g

17. Ceramide 3 synthase 26C
   H + Nicotinamide adenine dinucleotide phosphate reduced + O2 + Ceramide 2 Phytosphingosinen C260 => H2O + Nicotinamide adenine dinucleotide phosphate + Ceramide 3 Phytosphingosinen C260OH  (cytoplasm)
   Genes: YALI0F12749g

18. Inositol phosphorylceramide synthase ceramide 3 26C yeast specific
   0.01 phosphatidyl 1D myo inositol yeast specific + Ceramide 3 Phytosphingosinen C260OH => 0.01 1 2 Diacylglycerol yeast specific + 0.01 Inositol phosphorylceramide ceramide 3 26C yeast specific  (cytoplasm)
   Genes: YALI0E16434g

19. Inositol phosphoryceramide synthase ceramide 2 26C yeast specific
   0.01 phosphatidyl 1D myo inositol yeast specific + Ceramide 2 Phytosphingosinen C260 => 0.01 1 2 Diacylglycerol yeast specific + 0.01 Inositol phosphorylceramide ceramide 2 26C yeast specific  (cytoplasm)
   Genes: YALI0E16434g

20. Ceramide 2 synthase 26C
   H + Nicotinamide adenine dinucleotide phosphate reduced + O2 + Ceramide 1 Sphinganinen C260 => H2O + Nicotinamide adenine dinucleotide phosphate + Ceramide 2 Sphinganinen C260OH  (cytoplasm)
   Genes: YALI0F12749g

21. Inositol phosphorylceramide synthase ceramide 1 26C yeast specific
   0.01 phosphatidyl 1D myo inositol yeast specific + Ceramide 1 Sphinganinen C260 => 0.01 1 2 Diacylglycerol yeast specific + 0.01 Inositol phosphorylceramide ceramide 1 26C yeast specific  (cytoplasm)
   Genes: YALI0E16434g

22. Phytosphingosine synthesis, EC 1.14.13.169
   H + Nicotinamide adenine dinucleotide phosphate reduced + O2 + Sphinganine => H2O + Nicotinamide adenine dinucleotide phosphate + Phytosphingosine  (cytoplasm)
   Genes: YALI0E17347g

23. Ceramide 2 synthase 24C
   tetracosanoyl CoA n C240CoA + Phytosphingosine => H + Coenzyme_A + Ceramide 2 Phytosphingosinen C240  (cytoplasm)

24. Ceramide 2 synthase 26C
   Hexacosanoyl CoA n C260CoA + Phytosphingosine => H + Coenzyme_A + Ceramide 2 Phytosphingosinen C260  (cytoplasm)

25. sphingolipid long chain base kinase phytosphingosine, EC 2.7.1.91
   ATP + Phytosphingosine => H + ADP + Phytosphingosine 1 phosphate  (cytoplasm)
   Genes: YALI0B11154g

26. phytosphingosine phosphate lyase, EC 4.1.2.27
   Phytosphingosine 1 phosphate => Ethanolamine_phosphate + 2 Hydroxy hexadecanal  (cytoplasm)
   Genes: YALI0E28237g

27. sphingoid base phosphate phosphatase phytosphingosine 1 phosphate, EC 3.1.3
   H2O + Phytosphingosine 1 phosphate => Phosphate + Phytosphingosine  (cytoplasm)
   Genes: (YALI0E21197g) or (YALI0E21197g)

28. sphingolipid long chain base kinase sphinganine, EC 2.7.1.91
   ATP + Sphinganine => H + ADP + Sphinganine 1 phosphate  (cytoplasm)
   Genes: YALI0B11154g

29. sphingoid base phosphate phosphatase sphinganine 1 phosphatase, EC 3.1.3, 3.1.3.-, 3.1.3.4
   H2O + Sphinganine 1 phosphate => Phosphate + Sphinganine  (cytoplasm)
   Genes: (YALI0E21197g) or (YALI0E21197g)

30. sphinganine phosphate lyase, EC 4.1.2.27
   Sphinganine 1 phosphate => Ethanolamine_phosphate + Hexadecanal n C160  (cytoplasm)
   Genes: YALI0E28237g

Genes: YALI0B17688g, YALI0E17347g, YALI0F12749g, YALI0E16434g, YALI0E28237g, YALI0E21197g, YALI0C03179g, YALI0F15345g, YALI0B11154g

Subsystem: Sphingolipid Metabolism